FMN biosynthesis in Pseudazoarcus pumilus

Class: Cofactor biosynthesis. Proteins placed by automatic annotation (unreviewed entries).

Sub-pathway: FMN from riboflavin (ATP route)
Step 1 of 1: riboflavin kinase (EC 2.7.1.26); FAD synthase (EC 2.7.7.2). Genes: C0099_12160 (A0A2I6S8P5)
  riboflavin + ATP = FMN + ADP + H(+) [RHEA:14357]
  FMN + ATP + H(+) = FAD + diphosphate [RHEA:17237]
